Pathway: Pentose and glucuronate interconversions - Promicromonospora sp. Populi
KEGG pathway prou00040
Organism: Promicromonospora sp. Populi (Prokaryotes > Bacteria > Actinomycetota > Promicromonospora)
Projected from a reference pathway through KEGG orthologs, so not all of it need apply to this organism.
Only part of this genome's gene assignments is listed here.
Class: Metabolism > Carbohydrate metabolism

[Reactions]
- D-Xylulose <=> D-Xylulose 5-phosphate. ATP + D-Xylulose <=> ADP + D-Xylulose 5-phosphate (R01639, EC 2.7.1.17). Catalysed by xylulokinase: xylB (AB1046_13900).
- D-Glucuronate <=> D-Fructuronate (R01482, EC 5.3.1.12). Catalysed by glucuronate isomerase: uxaC (AB1046_18685).
- D-Mannonate <=> 2-Dehydro-3-deoxy-D-gluconate. D-Mannonate <=> 2-Dehydro-3-deoxy-D-gluconate + H2O (R05606, EC 4.2.1.8). Catalysed by mannonate dehydratase: AB1046_03690.
- D-Galacturonate <=> D-Tagaturonate (R01983, EC 5.3.1.12). Catalysed by glucuronate isomerase: uxaC.
- L-Xylulose <=> L-Lyxose (R01906, EC 5.3.1.-). Catalysed by L-rhamnose isomerase / sugar isomerase: rhaI (AB1046_18795).
- D-Xylose <=> D-Xylulose (R01432, EC 5.3.1.5). Catalysed by xylose isomerase: xylA (AB1046_13895).
- D-Ribulose 5-phosphate <=> D-Xylulose 5-phosphate (R01529, EC 5.1.3.1). Catalysed by ribulose-phosphate 3-epimerase: rpe (AB1046_04160).
- L-Arabinose <=> L-Ribulose (R01761, EC 5.3.1.4). Catalysed by L-arabinose isomerase: araA (AB1046_19155).
